# Peroxisome - Glutamicibacter ectropisis
KEGG pathway gey04146
Organism: Glutamicibacter ectropisis (Prokaryotes > Bacteria > Actinomycetota > Glutamicibacter)
Derived from the reference map by orthology, which does not show that the pathway is active here.
Only part of this genome's gene assignments is listed here.
Class: Cellular Processes > Transport and catabolism

[Genes]
* QMQ05_03200: NADP-dependent isocitrate dehydrogenase [K00031; EC 1.1.1.42]
* QMQ05_03755: AMP-dependent synthetase/ligase [K01897; EC 6.2.1.3]
* QMQ05_05540: long-chain fatty acid--CoA ligase [K01897; EC 6.2.1.3]
* QMQ05_14240: long-chain-fatty-acid--CoA ligase [K01897; EC 6.2.1.3]
* nudC (QMQ05_10475): NAD+ diphosphatase [K03426; EC 3.6.1.22]
